Organism: Rathayibacter tanaceti. Proteins placed by automatic annotation (unreviewed entries).

Sub-pathway: UDP-alpha-D-glucuronate from UDP-alpha-D-glucose
Step 1 of 1: UDP-glucose 6-dehydrogenase (EC 1.1.1.22). Genes: tuaD (ACH61_01438, A0A162GR29)
  UDP-alpha-D-glucose + 2 NAD(+) + H2O = UDP-alpha-D-glucuronate + 2 NADH + 3 H(+) [RHEA:23596]

Pathway: UDP-alpha-D-glucuronate biosynthesis (nucleotide-sugar biosynthesis) in Rathayibacter tanaceti.
